mTOR signaling pathway - Malurus melanocephalus (red-backed fairy wren)
KEGG pathway mmea04150
Organism: Malurus melanocephalus (red-backed fairy wren) (Eukaryotes > Animals > Birds > Passeriformes)
The steps and any description are KEGG's general ones. This genome's genes are matched to them by orthology.
Class: Environmental Information Processing > Signal transduction

[Interactions and regulation (reference wiring, genes placed by orthology)]
- L-Leucine inhibits SESN2.
- SESN2 inhibits MIOS group (MIOS, WDR24, WDR59, SEC13).
- MIOS group inhibits DEPDC5/NPRL2/NPRL3.
- DEPDC5/NPRL2/NPRL3 inhibits 130584074 [RRAGA_B].
- 130584074 [RRAGA_B] binds RRAGC/RRAGD.
- L-Arginine inhibits CASTOR1.
- CASTOR1 inhibits MIOS group.
- CASTOR1 binds CASTOR2.
- AMP activates PRKAA1/PRKAA2.
- PRKAA1/PRKAA2 activates the complex of TSC1/TSC2 + TBC1D7 by phosphorylation.
- PRKAA1/PRKAA2 inhibits MTOR by phosphorylation.
- The complex of TSC1/TSC2 + TBC1D7 inhibits RHEB.
- RHEB activates MTOR.
- MTOR binds MLST8, TELO2, 130586007 [RAPTOR]/130586127 [RAPTOR] and TTI1.
- MTOR activates CLIP1, GRB10, LPIN1/LPIN2/130580702 [LPIN] and RPS6KB1/RPS6KB2 by phosphorylation.
- MTOR inhibits ULK1/ULK2 by phosphorylation.
- TELO2 binds TTI1.
- RPS6KB1/RPS6KB2 activates EIF4B and RPS6 by phosphorylation.
- The complex of STK11 + STRADA/STRADB + CAB39L/CAB39 activates PRKAA1/PRKAA2 by phosphorylation.
- SLC38A9 activates LAMTOR1 group (LAMTOR1, LAMTOR2, LAMTOR3, LAMTOR4, LAMTOR5).
- LAMTOR1 group activates the complex of 130584074 [RRAGA_B] + RRAGC/RRAGD.
- The complex of 130584074 [RRAGA_B] + RRAGC/RRAGD activates MTOR.
- ATP6V1A group (ATP6V1A, ATP6V1B2, ATP6V1C2, ATP6V1C1, ATP6V1D, ATP6V1E1, ATP6V1F, ATP6V1G3, ATP6V1G1, ATP6V1H) activates LAMTOR1 group.
- FNIP1/FNIP2 binds FLCN.
- The complex of FLCN + FNIP1/FNIP2 activates the complex of 130584074 [RRAGA_B] + RRAGC/RRAGD.
- SKP2 inhibits 130584074 [RRAGA_B] by ubiquitination.
- RNF152 inhibits 130584074 [RRAGA_B] by ubiquitination.
- WNT1 group (WNT1, WNT2, WNT2B, WNT4, WNT5B, WNT5A, WNT6, WNT7B, WNT7A, WNT8A, WNT8B, WNT9B, WNT9A, WNT10A, WNT11, WNT16, 130585667 [WNT3], 130586119 [WNT3], 130583135 [WNT11]) activates the complex of FZD7 group (FZD7, FZD1, FZD2, FZD4, FZD8, FZD5, FZD6, FZD10, FZD9, 130586851 [FZD3]) + LRP5/LRP6.
- The complex of FZD7 group + LRP5/LRP6 activates DVL3.
- DVL3 inhibits GSK3B.
- GSK3B activates the complex of TSC1/TSC2 + TBC1D7 by phosphorylation.
- 130588477 [TNF] activates TNFRSF1A.
- TNFRSF1A activates IKBKB.
- IKBKB inhibits the complex of TSC1/TSC2 + TBC1D7 by phosphorylation.
- FZD7 group binds LRP5/LRP6.
- DDIT4 activates the complex of TSC1/TSC2 + TBC1D7.
- DEPTOR/130580668 [DEPTOR] inhibits MTOR.
- PTEN inhibits Phosphatidylinositol-3,4,5-trisphosphate by phosphorylation.
- Phosphatidylinositol-3,4,5-trisphosphate activates PDPK1.
- PDPK1 activates AKT3/AKT1/130587587 [AKT] by phosphorylation.
- AKT3/AKT1/130587587 [AKT] activates 130582408 [IKBKA].
- AKT3/AKT1/130587587 [AKT] inhibits the complex of TSC1/TSC2 + TBC1D7 by phosphorylation.
- 130582408 [IKBKA] activates MTOR by phosphorylation.
- MTOR binds RICTOR.
- MTOR activates RHOA, PRKCA/PRKCB and SGK1 by phosphorylation.
- RICTOR binds MAPKAP1 and PRR5/PRR5L.
- INS/130585967 [IGF1] activates IGF1R/INSR.
- IGF1R/INSR activates GRB2 and IRS1.
- GRB2 activates SOS2/SOS1.
- SOS2/SOS1 activates HRAS/KRAS/NRAS.
- HRAS/KRAS/NRAS activates BRAF/RAF1.
- BRAF/RAF1 activates MAP2K1/MAP2K2 by phosphorylation.
- MAP2K1/MAP2K2 activates MAPK1 by phosphorylation.
- MAPK1 activates RPS6KA3 group (RPS6KA3, RPS6KA2, RPS6KA1, RPS6KA6) by phosphorylation.
- MAPK1 inhibits the complex of TSC1/TSC2 + TBC1D7 by phosphorylation.
- RPS6KA3 group inhibits the complex of TSC1/TSC2 + TBC1D7 by phosphorylation.
- IRS1 activates PIK3CA group (PIK3CA, PIK3CD, PIK3CB, PIK3R2, PIK3R3, 130572286 [PIK3R1_2_3], 130582513 [PIK3R1_2_3]) by phosphorylation.
- PIK3CA group activates Phosphatidylinositol-3,4,5-trisphosphate.
- PIK3CA group activates MTOR by phosphorylation.
- GRB10 inhibits IGF1R/INSR.
- RPS6KB1/RPS6KB2 inhibits IRS1 by phosphorylation.

[Genes]
- SLC7A5 (130583515): large neutral amino acids transporter small subunit 1 [K13780]
- SLC38A9 (130588767): neutral amino acid transporter 9 [K14995]
- ATP6V1A (130584425): V-type proton ATPase catalytic subunit A [K02145; EC 7.1.2.2]
- ATP6V1B2 (130586443): LOW QUALITY PROTEIN: V-type proton ATPase subunit B, brain isoform [K02147]
- ATP6V1C2 (130576100): V-type proton ATPase subunit C 2 [K02148]
- ATP6V1C1 (130577248): V-type proton ATPase subunit C 1 isoform X1 [K02148]
- ATP6V1D (130574328): V-type proton ATPase subunit D [K02149]
- ATP6V1E1 (130588979): V-type proton ATPase subunit E 1 [K02150]
- ATP6V1F (130585776): V-type proton ATPase subunit F [K02151]
- ATP6V1G3 (130572523): V-type proton ATPase subunit G 3 [K02152]
- ATP6V1G1 (130582931): V-type proton ATPase subunit G 1 [K02152]
- ATP6V1H (130574850): V-type proton ATPase subunit H isoform X1 [K02144]
- LAMTOR1 (130579884): ragulator complex protein LAMTOR1 [K20397]
- LAMTOR2 (130583230): ragulator complex protein LAMTOR2 [K20398]
- LAMTOR3 (130585692): ragulator complex protein LAMTOR3 [K04370]
- LAMTOR4 (130588141): ragulator complex protein LAMTOR4 [K20399]
- LAMTOR5 (130578842): ragulator complex protein LAMTOR5 [K16344]
- FLCN (130575691): folliculin [K09594]
- FNIP1 (130583966): folliculin-interacting protein 1 isoform X1 [K20400]
- FNIP2 (130579070): folliculin-interacting protein 2 isoform X1 [K20401]
- 130584074: ras-related GTP-binding protein A [K16185]
- RRAGC (130581876): ras-related GTP-binding protein C [K16186]
- RRAGD (130584598): ras-related GTP-binding protein D [K16186]
- SESN2 (130584635): sestrin-2 isoform X1 [K20394]
- CASTOR1 (130584105): cytosolic arginine sensor for mTORC1 subunit 1 [K23080]
- CASTOR2 (130583905): cytosolic arginine sensor for mTORC1 subunit 2 [K23081]
- MIOS (130576209): GATOR complex protein MIOS [K20407]
- WDR24 (130584943): GATOR complex protein WDR24 [K20408]
- WDR59 (130579537): GATOR complex protein WDR59 [K20409]
- SEC13 (130583619): protein SEC13 homolog [K14004]
- DEPDC5 (130578009): GATOR complex protein DEPDC5 isoform X1 [K20404]
- NPRL2 (130574663): GATOR complex protein NPRL2 isoform X1 [K20405]
- NPRL3 (130577190): GATOR complex protein NPRL3 [K20406]
- SKP2 (130572771): S-phase kinase-associated protein 2 isoform X1 [K03875]
- RNF152 (130577625): E3 ubiquitin-protein ligase RNF152 [K15705; EC 2.3.2.27]
- 130586007: LOW QUALITY PROTEIN: regulatory-associated protein of mTOR-like [K07204]
- 130586127: regulatory-associated protein of mTOR-like [K07204]
- MTOR (130583073): serine/threonine-protein kinase mTOR isoform X1 [K07203; EC 2.7.11.1]
- 130580668: DEP domain-containing mTOR-interacting protein-like [K20402]
- DEPTOR (130574666): DEP domain-containing mTOR-interacting protein [K20402]
- MLST8 (130576496): target of rapamycin complex subunit LST8 [K08266]
- TELO2 (130583453): telomere length regulation protein TEL2 homolog isoform X1 [K11137]
- TTI1 (130573479): TELO2-interacting protein 1 homolog [K20403]
- CLIP1 (130580342): CAP-Gly domain-containing linker protein 1 [K10421]
- GRB10 (130576404): growth factor receptor-bound protein 10 isoform X1 [K20064]
- 130580702: phosphatidate phosphatase LPIN3-like [K15728; EC 3.1.3.4]
- LPIN1 (130576094): phosphatidate phosphatase LPIN1 [K15728; EC 3.1.3.4]
- LPIN2 (130572890): phosphatidate phosphatase LPIN2 isoform X1 [K15728; EC 3.1.3.4]
- ULK1 (130579632): serine/threonine-protein kinase ULK1 [K21357; EC 2.7.11.1]
- ULK2 (130576935): serine/threonine-protein kinase ULK2 isoform X1 [K08269; EC 2.7.11.1]
- EIF4E1B (130580790): eukaryotic translation initiation factor 4E type 1B isoform X1 [K03259]
- EIF4E (130573820): eukaryotic translation initiation factor 4E [K03259]
- EIF4E2 (130574138): eukaryotic translation initiation factor 4E type 2 isoform X1 [K03259]
- RPS6KB1 (130580972): ribosomal protein S6 kinase beta-1 [K04688; EC 2.7.11.1]
- RPS6KB2 (130580049): ribosomal protein S6 kinase beta-2 [K04688; EC 2.7.11.1]
- EIF4B (130587471): eukaryotic translation initiation factor 4B [K03258]
- RPS6 (130577843): 40S ribosomal protein S6 [K02991]
- STRADA (130582464): STE20-related kinase adapter protein alpha isoform X1 [K08271]
- STRADB (130579155): STE20-related kinase adapter protein beta isoform X1 [K17532]
- STK11 (130580188): serine/threonine-protein kinase STK11 [K07298; EC 2.7.11.1]
- CAB39L (130574259): calcium-binding protein 39-like isoform X1 [K08272]
- CAB39 (130580149): calcium-binding protein 39 [K08272]
- PRKAA1 (130572789): LOW QUALITY PROTEIN: 5'-AMP-activated protein kinase catalytic subunit alpha-1 [K07198; EC 2.7.11.31]
- PRKAA2 (130585137): 5'-AMP-activated protein kinase catalytic subunit alpha-2 isoform X1 [K07198; EC 2.7.11.31]
- TSC1 (130576706): hamartin isoform X1 [K07206]
- TSC2 (130576502): tuberin isoform X1 [K07207]
- TBC1D7 (130576077): TBC1 domain family member 7 [K20396]
- RHEB (130573151): GTP-binding protein Rheb [K07208]
- DDIT4 (130582429): DNA damage-inducible transcript 4 protein [K08270]
- WNT1 (130584148): proto-oncogene Wnt-1 [K03209]
- WNT2 (130589219): protein Wnt-2 [K00182]
- WNT2B (130584578): protein Wnt-2b [K00182]
- 130585667: proto-oncogene Wnt-3 [K00312]
- 130586119: protein Wnt-3a [K00312]
- WNT4 (130586767): protein Wnt-4 isoform X1 [K00408]
- WNT5B (130588990): protein Wnt-5b [K00444]
- WNT5A (130577798): protein Wnt-5a isoform X1 [K00444]
- WNT6 (130574382): protein Wnt-6 isoform X1 [K00445]
- WNT7B (130577820): protein Wnt-7b [K00572]
- WNT7A (130583646): protein Wnt-7a [K00572]
- WNT8A (130577962): protein Wnt-8a [K00714]
- WNT8B (130578808): protein Wnt-8b [K00714]
- WNT9B (130585913): protein Wnt-9b [K01064]
- WNT9A (130574549): protein Wnt-9a [K01064]
- WNT10A (130574383): protein Wnt-10a [K01357]
- 130583135: protein Wnt-11b-2-like [K01384]
- WNT11 (130579888): protein Wnt-11 isoform X1 [K01384]
- WNT16 (130580722): protein Wnt-16 [K01558]
- FZD7 (130579146): frizzled-7 [K02432]
- FZD1 (130579748): frizzled-1 [K02432]
- FZD2 (130583666): frizzled-2 [K02235]
- 130586851: frizzled-3 [K02329]
- FZD4 (130577947): frizzled-4 [K02354]
- FZD8 (130576452): frizzled-8 [K02375]
- FZD5 (130582803): frizzled-5 [K02375]
- FZD6 (130577246): frizzled-6 [K02376]
- FZD10 (130583734): frizzled-10 [K02842]
- FZD9 (130574603): frizzled-9 [K02842]
- LRP5 (130576656): low-density lipoprotein receptor-related protein 5 isoform X1 [K03068]
- LRP6 (130577829): low-density lipoprotein receptor-related protein 6 isoform X1 [K03068]
- DVL3 (130574129): segment polarity protein dishevelled homolog DVL-3 isoform X1 [K02353]
- GSK3B (130579446): glycogen synthase kinase-3 beta isoform X1 [K03083; EC 2.7.11.26]
- 130588477: tumor necrosis factor-like [K03156]
- TNFRSF1A (130585550): tumor necrosis factor receptor superfamily member 1A [K03158]
- IKBKB (130584481): inhibitor of nuclear factor kappa-B kinase subunit beta isoform X1 [K07209; EC 2.7.11.10]
- INS (130577075): insulin [K04526]
- 130585967: insulin-like growth factor I [K05459]
- INSR (130585531): insulin receptor [K04527; EC 2.7.10.1]
- IGF1R (130578912): insulin-like growth factor 1 receptor isoform X1 [K05087; EC 2.7.10.1]
- GRB2 (130582587): growth factor receptor-bound protein 2 [K04364]
- SOS2 (130583790): son of sevenless homolog 2 [K03099]
- SOS1 (130584910): son of sevenless homolog 1 [K03099]
- HRAS (130576649): GTPase HRas [K02833]
- KRAS (130576123): GTPase KRas isoform X1 [K07827]
- NRAS (130578859): GTPase NRas [K07828]
- BRAF (130578420): serine/threonine-protein kinase B-raf [K04365; EC 2.7.11.1]
- RAF1 (130582944): RAF proto-oncogene serine/threonine-protein kinase isoform X1 [K04366; EC 2.7.11.1]
- MAP2K1 (130577141): dual specificity mitogen-activated protein kinase kinase 1 [K04368; EC 2.7.12.2]
- MAP2K2 (130586756): dual specificity mitogen-activated protein kinase kinase 2 [K04369; EC 2.7.12.2]
- MAPK1 (130575269): mitogen-activated protein kinase 1 [K04371; EC 2.7.11.24]
- RPS6KA3 (130586282): ribosomal protein S6 kinase alpha-3 [K04373; EC 2.7.11.1]
- RPS6KA2 (130576147): ribosomal protein S6 kinase alpha-2 [K04373; EC 2.7.11.1]
- RPS6KA1 (130583287): ribosomal protein S6 kinase alpha-1 [K04373; EC 2.7.11.1]
- RPS6KA6 (130579402): ribosomal protein S6 kinase alpha-6 isoform X1 [K04373; EC 2.7.11.1]
- IRS1 (130573986): insulin receptor substrate 1 [K16172]
- PIK3R2 (130586288): phosphatidylinositol 3-kinase regulatory subunit beta [K02649]
- 130572286: phosphatidylinositol 3-kinase regulatory subunit alpha [K02649]
- 130582513: phosphatidylinositol 3-kinase regulatory subunit alpha-like isoform X1 [K02649]
- PIK3R3 (130589279): phosphatidylinositol 3-kinase regulatory subunit gamma [K02649]
- PIK3CA (130581543): phosphatidylinositol 4,5-bisphosphate 3-kinase catalytic subunit alpha isoform isoform X1 [K00922; EC 2.7.1.153]
- PIK3CD (130579313): phosphatidylinositol 4,5-bisphosphate 3-kinase catalytic subunit delta isoform [K00922; EC 2.7.1.153]
- PIK3CB (130580167): phosphatidylinositol 4,5-bisphosphate 3-kinase catalytic subunit beta isoform [K00922; EC 2.7.1.153]
- PTEN (130586886): phosphatidylinositol 3,4,5-trisphosphate 3-phosphatase and dual-specificity protein phosphatase PTEN [K01110; EC 3.1.3.16, 3.1.3.48, 3.1.3.67]
- PDPK1 (130576467): 3-phosphoinositide-dependent protein kinase 1 isoform X1 [K06276; EC 2.7.11.1]
- 130587587: RAC-beta serine/threonine-protein kinase-like [K04456; EC 2.7.11.1]
- AKT3 (130588807): RAC-gamma serine/threonine-protein kinase [K04456; EC 2.7.11.1]
- AKT1 (130584616): RAC-alpha serine/threonine-protein kinase [K04456; EC 2.7.11.1]
- 130582408: inhibitor of nuclear factor kappa-B kinase subunit alpha [K04467; EC 2.7.11.10]
- MAPKAP1 (130577494): target of rapamycin complex 2 subunit MAPKAP1 isoform X1 [K20410]
- RICTOR (130572783): rapamycin-insensitive companion of mTOR isoform X1 [K08267]
- PRR5 (130582395): proline-rich protein 5 isoform X1 [K20411]
- PRR5L (130578101): proline-rich protein 5-like [K20411]
- RHOA (130578577): transforming protein RhoA [K04513]
- PRKCA (130575162): protein kinase C alpha type [K02677; EC 2.7.11.13]
- PRKCB (130576489): protein kinase C beta type isoform X1 [K19662; EC 2.7.11.13]
- SGK1 (130572604): serine/threonine-protein kinase Sgk1 isoform X1 [K13302; EC 2.7.11.1]
